Toluene degradation - Hungateiclostridiaceae bacterium KB18
KEGG pathway ruk00623
Organism: Hungateiclostridiaceae bacterium KB18 (Prokaryotes > Bacteria > Clostridia > unclassified Oscillospiraceae)
Projected from a reference pathway through KEGG orthologs, so not all of it need apply to this organism.
Class: Metabolism > Xenobiotics biodegradation and metabolism

Reactions
* 3-Chloro-2-methyldienelactone => 3-Chloro-2-methylmaleylacetate. 3-Chloro-2-methyldienelactone + H2O <=> 3-Chloro-2-methylmaleylacetate (R09220, EC 3.1.1.45). Catalysed by carboxymethylenebutenolidase: A4V00_10290.
* 2-Chloro-5-methyl-cis-dienelactone => 2-Chloro-5-methylmaleylacetate. 2-Chloro-5-methyl-cis-dienelactone + H2O <=> 2-Chloro-5-methylmaleylacetate (R09222, EC 3.1.1.45). Catalysed by carboxymethylenebutenolidase: A4V00_10290.
